2755382.3 (emmamglass/ProbioticsAndWomensHealth), a genome-scale metabolic model of Nocardia huaxiensis: subsystems with one or two reactions
The model file names no subsystems; reactions are grouped by the subsystem or pathway that their identifiers have in BiGG, VMH, KEGG or MetaCyc, so a group may be only a fragment of its pathway.
Gene identifiers with a prefix, such as oai:OLEAN_C32750, appear to be sequence matches in KEGG and can belong to other species.

N-Glycan biosynthesis
1. GDPmannose:dolichyl-phosphate O-beta-D-mannosyltransferase (rxn05918_c), EC 2.4.1.83
   GDP-mannose + Dolichyl phosphate + H+ <-> Dolichyl phosphate D-mannose + GDP  (cytosol)
   Genes: oai:OLEAN_C32750 or pcon:B0A89_08025 or cfl:Cfla_1745 or nsr:NS506_07821 or now:GBF35_17605 or nph:NP_4658A
2. Dolichyl-phosphate beta-glucosyltransferase (rxn31867_c), EC 2.4.1.117
   UDP-glucose + H+ + Dolichyl phosphate <-> Dolichyl beta-D-glucosyl phosphate + UDP  (cytosol)
   Genes: ppd:Ppro_2693

pyruvate fermentation to acetate and lactate I
1. Pyruvate Dehydrogenase (rxn30418_c), EC 1.2.1.-, 1.2.1.M10, 1.2.4.1
   NAD + CoA + Pyruvate <-> NADH + CO2 + Acetyl-CoA  (cytosol)
   Genes: put:PT7_3152 or lpil:LIP_0199 or nsr:NS506_07259 or nsr:NS506_04414 or nod:FOH10_15080 or lmoi:VV02_03290 or ntp:CRH09_06715 or dru:Desru_3401 or nod:FOH10_06520 or pht:BLM14_04420 or nod:FOH10_25305 or vmo:VMUT_1161 or nod:FOH10_15075 or dor:Desor_4331 or apra:G3A50_15575 or nsr:NS506_00253

cyanate degradation
1. Carbonic acid hydro-lyase (rxn37640_c), EC 4.2.1.1
   H+ + H2CO3 <-> H2O + CO2  (cytosol)
   Genes: thu:AC731_016760 or nsr:NS506_03881 or nod:FOH10_28975 or acom:CEW83_16885 or noz:DMB37_40285 or sur:STAUR_2177 or nsr:NS506_01220 or ntp:CRH09_23465 or ssyi:EKG83_38305

beta-alanine biosynthesis II
1. Propionate--Coa Ligase (rxn28089_c), EC 6.2.1.1, 6.2.1.17
   ATP + CoA + Propionate -> PPi + AMP + H+ + Propionyl-CoA  (cytosol)
   Genes: rch:RUM_09930 or msv:Mesil_1587 or nsr:NS506_07761 or nsr:NS506_00386 or lok:Loa_02491 or tos:Theos_1269 or nod:FOH10_19245 or nsr:NS506_02708 or llm:llmg_0627 or nod:FOH10_15085

D-Arginine and D-ornithine metabolism
1. D-Threo-2,4-Diaminopentanoate:Nadp+ Oxidoreductase(Deaminating) (rxn02931_c), EC 1.4.1.12
   2,4-Diaminopentanoate + H2O + NADP <-> 2-Amino-4-oxopentanoate + NADPH + NH3 + H+  (cytosol)
   Genes: mdu:MDUV_00200 or sbh:SBI_01547 or nod:FOH10_20710
2. D-threo-2,4-diaminopentanoate:NAD+ oxidoreductase (deaminating) (rxn02930_c), EC 1.4.1.12
   H2O + NAD + 2,4-Diaminopentanoate <-> NADH + NH3 + H+ + 2-Amino-4-oxopentanoate  (cytosol)
   Genes: mdu:MDUV_00200 or sbh:SBI_01547 or nod:FOH10_20710

Aminoacyl-tRNA biosynthesis
1. Glu-Trna(Gln):L-Glutamine Amido-Ligase(Adp-Forming) (rxn10534_c), EC 6.3.5.7
   Glu-tRNA(Gln) + H2O + ATP + L-Glutamine <-> Gln-tRNA(Gln) + ADP + Phosphate + L-Glutamate + H+  (cytosol)
   Genes: nod:FOH10_21900 or nsr:NS506_06631 or kphy:AOZ06_45700 or nod:FOH10_21990
2. Asp-tRNA(Asn):L-glutamine amido-ligase (ADP-forming) (rxn11595_c), EC 6.3.5.6
   Asn-tRNA(Asn) + ADP + Phosphate + L-Glutamate + 2 H+ <-> Asp-tRNA(Asn) + H2O + ATP + L-Glutamine  (cytosol)
   Genes: nod:FOH10_21900 or nsr:NS506_06631 or kphy:AOZ06_45700 or nod:FOH10_21990

Ether lipid metabolism
1. R07385 (rxn33140_c), EC 3.1.4.4
   Plasmenylethanolamine + H2O <-> Aminoethanol + 2-Acyl-1-(1-alkenyl)-sn-glycero-3-phosphate + H+  (cytosol)
   Genes: para:BTO02_10830 or buq:AC233_34115 or eba:ebA6946
2. Plasmenylethanolamine ethanolamine phosphohydrolase (rxn31520_c), EC 3.1.4.3
   H2O + Plasmenylethanolamine <-> 1-Alkenyl-2-acylglycerol + H+ + Phosphoethanolamine  (cytosol)
   Genes: bgl:bglu_2g01090 or amq:AMETH_4401

Butirosin and neomycin biosynthesis
1. FMNH2:NAD+ oxidoreductase (rxn03974_c), EC 1.5.1.-, 1.5.1.29, 1.5.1.39
   NAD + FMNH2 <-> NADH + FMN + H+  (cytosol)
   Genes: cus:CulFRC11_0113 or rbm:TEF_03350 or lamy:B1745_06620
2. FMN reductase (rxn13939_c), EC 1.5.1.-, 1.5.1.29, 1.5.1.38
   NADPH + FMN + H+ <-> NADP + FMNH2  (cytosol)
   Genes: cus:CulFRC11_0113 or tsv:DSM104635_00608 or rbm:TEF_03350 or nno:NONO_c44750 or arh:AHiyo8_35660

superpathway of cytosolic glycolysis (plants), pyruvate dehydrogenase and TCA cycle
1. 2-Oxoglutarate dehydrogenase complex (rxn17745_c), EC 1.2.1.M9, 1.2.4.2, 1.8.1.4
   NAD + CoA + 2-Oxoglutarate <-> Succinyl-CoA + NADH + CO2  (cytosol)
   Genes: lpil:LIP_0199 or nsr:NS506_03166 or dru:Desru_3401 or nsr:NS506_00253 or bsd:BLASA_3982

Lipoic acid metabolism
1. octanoyl-[acp]:protein N6-octanoyltransferase (rxn07580_c), EC 2.3.1.181
   Apoprotein + Octanoyl-ACP <-> Protein N6-(octanoyl)lysine + H+ + ACP  (cytosol)
   Genes: nod:FOH10_07220

molybdenum cofactor biosynthesis
1. ATP:molybdopterin adenylyltransferase (rxn16574_c), EC 2.7.7.75
   Molybdopterin + ATP <-> 5'-O-{[({[(5aR,8R,9aR)-2-amino-4-oxo-6-sulfanyl-7-sulfido-3,5,5a,8,9a,10-hexahydro-4H-pyrano[3,2-g]pteridin-8-yl]methoxy}phosphinato)oxy]phosphinato}adenosine + PPi  (cytosol)
   Genes: rpne:NCTC8284_03738 or acm:AciX9_3605
2. Adenylyl-Molybdopterin:Molybdate Molybdate Transferase (Amp-Forming) (rxn16583_c), EC 2.10.1.1
   Molybdate + 5'-O-{[({[(5aR,8R,9aR)-2-amino-4-oxo-6-sulfanyl-7-sulfido-3,5,5a,8,9a,10-hexahydro-4H-pyrano[3,2-g]pteridin-8-yl]methoxy}phosphinato)oxy]phosphinato}adenosine + H+ <-> Mo-molybdopterin + H2O + AMP  (cytosol)
   Genes: nsr:NS506_06722 or aai:AARI_04680 or iva:Isova_2221 or bub:BW23_5492 or nsr:NS506_01539 or lxl:KDY119_02433 or ntp:CRH09_32160

unsaturated, even numbered fatty acid beta-oxidation
1. Atech2 (rxn32636_c), EC 4.2.1.119, 4.2.1.17, 4.2.1.55
   3-Hydroxybutanoyl-CoA <-> H2O + Crotonyl-CoA  (cytosol)
   Genes: nsr:NS506_07230 or nsr:NS506_00351 or fri:FraEuI1c_2791 or nsr:NS506_00412 or dex:HWD60_13890 or nad:NCTC11293_01271 or nod:FOH10_33520 or nsr:NS506_05844 or sct:SCAT_p0756 or nsr:NS506_06680 or mcht:MCHIJ_42380 or nsr:NS506_07648 or nsr:NS506_01275 or nod:FOH10_25175 or nod:FOH10_01020 or nod:FOH10_27590 or nno:NONO_c40380 or nsr:NS506_02395

Phosphonate and phosphinate metabolism
1. acetyl-CoA:demethylphosphinothricin N-acetyltransferase (rxn14043_c), EC 2.3.1.-, 2.3.1.183
   Demethylphosphinothricin + Acetyl-CoA <-> N-Adpt + CoA + H+  (cytosol)
   Genes: strc:AA958_19955 or sxi:SXIM_43020
2. N-acetyldemethylphosphinothricin:L-alanine:L-alanine ligase(AMP-forming) (rxn13979_c)
   N-Adpt + H2O + 3 ATP + 2 L-Alanine <-> N-Acetyldemethylphosphinothricin tripeptide + 3 PPi + 3 AMP + 6 H+  (cytosol)
   Genes: ag:CAJ14039 or ag:CAJ14037

Penicillin and cephalosporin biosynthesis
1. Cephalosporin-C acetylhdrolase (rxn02196_c), EC 3.1.1.41
   Cephalosporin C + H2O <-> Deacetylcephalosporin C + Acetate + H+  (cytosol)
   Genes: sma:SAVERM_1457 or ksk:KSE_04670 or plw:D5F53_21185
2. N-(5-Amino-5-Carboxypentanoyl)-L-Cysteinyl-D-Valine Synthase (rxn19004_c), EC 6.3.2.26
   H2O + 3 ATP + L-Cysteine + L-Valine + L-2-Aminoadipate -> ACV + 3 PPi + 3 AMP + 6 H+  (cytosol)
   Genes: amyy:YIM_39185 or sct:SCAT_5684 or sclf:BB341_07790 or aab:A4R43_03220

L-lysine degradation VI
1. L-Lysine:2-oxoglutarate 6-aminotransferase (rxn00317_c), EC 2.6.1.36
   2-Oxoglutarate + L-Lysine <-> 2-Aminoadipate 6-semialdehyde + L-Glutamate  (cytosol)
   Genes: nsr:NS506_07306

glycerol degradation V
1. Phosphoenolpyruvate:glycerone phosphotransferase (rxn00745_c), EC 2.7.1.121
   Glycerone + Phosphoenolpyruvate -> Pyruvate + Glycerone-phosphate  (cytosol)
   Genes: nsr:NS506_00487 or cdw:CDPW8_2316 or nsr:NS506_00485 or nod:FOH10_32290

superpathway of seleno-compound metabolism
1. O3-Acetyl-L-serine acetate-lyase (adding hydrogen sulfide) (rxn35480_c), EC 2.5.1.47
   O-Acetyl-L-serine + Selenide <-> Selenocysteine + Acetate  (cytosol)
   Genes: nfa:PNF1_240 or nod:FOH10_00125 or pfla:Pflav_073950

Ethylbenzene degradation
1. R05506 (rxn33363_c), EC 2.3.1.-, 2.3.1.16
   Benzoyl acetyl-CoA + CoA <-> Benzoyl-CoA + Acetyl-CoA  (cytosol)
   Genes: nod:FOH10_25950 or nod:FOH10_03690 or nod:FOH10_32480 or nsr:NS506_05411 or nsr:NS506_04572

citrate lyase activation
1. Atp:3'-Dephospho-Coa 5-Triphosphoribosyltransferase (rxn09320_c), EC 2.4.2.52, 2.7.8.25
   ATP + Dephospho-CoA <-> 2'-(5''-triphosphoribosyl)-3'-dephospho-CoA + Adenine  (cytosol)
   Genes: auh:AWM75_07060

Atrazine degradation
1. 4-(Ethylamino)-2-Hydroxy-6-(Isopropylamino)-1,3,5-Triazine Ethylaminohydrolase (rxn03845_c), EC 3.5.4.43, 3.5.99.3
   Hydroxyatrazine + H2O + H+ <-> N-Isopropylammelide + Ethylamine  (cytosol)
   Genes: ssm:Spirs_1220 or lit:FPZ52_15265
2. 4-(Ethylamino)-2-Hydroxy-6-(Isopropylamino)-1,3,5-Triazine Ethylaminohydrolase (rxn07177_c), EC 3.5.99.3
   2-Chloro-4-hydroxy-6-amino-1,3,5-triazine + H2O <-> Ammelide + H+ + Cl-  (cytosol)
   Genes: ssm:Spirs_1220 or lit:FPZ52_15265

enterobacterial common antigen biosynthesis
1. Udp-N-Acetyl-D-Glucosamine:Undecaprenyl-Phosphate N-Acetyl-D-Glucosamine Phosphotransferase (rxn08040_c), EC 2.7.8.33
   UDP-N-acetylglucosamine + Undecaprenylphosphate <-> Undecaprenyl diphospho N-acetyl-glucosamine + UMP  (cytosol)
   Genes: gur:Gura_3046 or nsr:NS506_07204

lactose degradation II
1. 3-Ketolactose Hydrolase (rxn38162_c), EC 3.2.1.23
   3-Ketolactose + H2O <-> 3-Keto-beta-D-galactose + beta-D-Glucose  (cytosol)
   Genes: pms:KNP414_06207

acetyl-CoA fermentation to butanoate II
1. (S)-3-Hydroxybutanoyl-CoA:NADP+ oxidoreductase (rxn03861_c), EC 1.1.1.157, 1.1.1.36
   3-Hydroxybutanoyl-CoA + NADP <-> NADPH + H+ + Acetoacetyl-CoA  (cytosol)
   Genes: nod:FOH10_34035 or nod:FOH10_04700 or nsr:NS506_03786

sulfide oxidation III (persulfide dioxygenase)
1. S-sulfanylglutathione:oxygen oxidoreductase (rxn14050_c), EC 1.13.11.18
   S-Sulfanylglutathione + H2O + O2 -> GSH + H+ + Sulfite  (cytosol)
   Genes: hyr:BSY239_289

Biosynthesis of type II polyketide backbone
1. R09259 (rxn16119_c)
   3,5,7,9,11,13,15-Heptaoxo-hexadecanoyl-[acp] <-> 7,9,12-Octaketide intermediate 1  (cytosol)
   Genes: mau:Micau_4017

Dioxin degradation
1. Salicylate Nadh Oxygen Oxidoreductase 1 Hydroxylating Decarboxylating (rxn31404_c), EC 1.14.13.1
   NADH + O2 + 2 H+ + SALC -> H2O + NAD + CO2 + Catechol  (cytosol)
   Genes: blas:BSY18_2684 or nod:FOH10_06270

methanol oxidation to carbon dioxide
1. S-(Hydroxymethyl)Mycothiol:Nad+ Oxidoreductase (rxn15991_c), EC 1.1.1.306
   (1S,2R,3R,4S,5S,6R)-2,3,4,5,6-pentahydroxycyclohexyl 2-{[N-acetyl-S-(hydroxymethyl)-L-cysteinyl]amino}-2-deoxy-alpha-D-glucopyranoside + NAD <-> S-Formylmycothiol + NADH + H+  (cytosol)
   Genes: bfa:Bfae_21860 or nfr:ERS450000_02887 or nsr:NS506_05513 or nah:F5544_29545

bile acid 7alpha-dehydroxylation
1. 7alpha,12alpha-dihydroxy-3-oxochol-4-enoate hydro-lyase (rxn05066_c), EC 4.2.1.106
   7alpha,12alpha-Dihydroxy-3-oxochol-4-enoate -> 12alpha-Hydroxy-3-oxochola-4,6-dienoate + H2O  (cytosol)
   Genes: ag:AAC45413

Tropane, piperidine and pyridine alkaloid biosynthesis
1. (S)-2-Amino-6-Oxohexanoate Hydro-Lyase (Spontaneous) (rxn01664_c), EC 1.4.1.18
   delta1-Piperideine-6-L-carboxylate + H2O + H+ <-> 2-Aminoadipate 6-semialdehyde  (cytosol)
   Genes: nsr:NS506_03769
2. L-Lysine:NAD+ 6-oxidoreductase (deaminating) (rxn00309_c), EC 1.4.1.18
   H2O + NAD + L-Lysine <-> Allysine + NADH + NH3 + H+  (cytosol)
   Genes: nsr:NS506_03769

rebeccamycin biosynthesis
1. 4'-demethylrebeccamycin D-glucose-lyase (rxn16412_c), EC 4.3.3.5
   1,11-dichloro-12-(beta-D-glucopyranosyl)-12,13-dihydro-5H-indolo[2,3-a]pyrrolo[3,4-c]carbazole-5,7(6H)-dione + H2O <-> Dichloroarcyriaflavin A + beta-D-Glucose  (cytosol)
   Genes: ag:BAC10673

Bisphenol degradation
1. 2,4'-dihydroxyacetophenone oxidoreductase (C-C-bond-cleaving) (rxn00968_c), EC 1.13.11.41
   Resacetophenone + O2 -> Formate + 2 H+ + 4-Hydroxybenzoate  (cytosol)
   Genes: pstg:E8M01_27205

patulin biosynthesis
1. Acyl-Coa:Malonyl-Coa C-Acyltransferase (Decarboxylating, Oxoacyl-Reducing, Thioester-Hydrolysing And Cyclizing) (rxn07218_c), EC 2.3.1.165
   NADPH + Acetyl-CoA + 3 H+ + 3 Malonyl-CoA -> 6-Methylsalicylate + H2O + NADP + 4 CoA + 3 CO2  (cytosol)
   Genes: noa:BKM31_19850

Novobiocin biosynthesis
1. rxn07152 (rxn07152_c)
   2-Pyrroline-2-carboxyl-[pcp] <-> Pyrrole-2-carboxyl-[pcp] + 2 H+  (cytosol)
   Genes: ag:AAG29787

S-methyl-5'-thioadenosine degradation III
1. S-Methyl-5'-Thioadenosine Amidohydrolase (rxn16503_c), EC 3.5.4.31
   H2O + H+ + 5-Methylthioadenosine <-> 5'-Deoxy-5'-methylthioinosine + NH3  (cytosol)
   Genes: msa:Mycsm_05601

Glycosphingolipid biosynthesis - ganglio series
1. N-Acetyl-D-galactosaminyl-(N-acetylneuraminyl)-D-galactosyl-D- glucosylceramide N-acetylhexosaminohydrolase (rxn15478_c), EC 3.2.1.52
   GM2 + H2O <-> N-Acetyl-beta-D-galactosamine + GM3  (cytosol)
   Genes: noz:DMB37_16440

nylon-6 oligomer degradation
1. N-(6-Aminohexanoyl)-6-aminohexanoate amidohydrolase (rxn00044_c), EC 3.5.1.46
   N-(6-Aminohexanoyl)-6-aminohexanoate + H2O <-> 2 Epsilcapramine  (cytosol)
   Genes: arr:ARUE_c40930

Puromycin biosynthesis
1. rxn03942 (rxn03942_c), EC 2.3.-.-
   N6,N6,O-Trimethylpuromycin-5'-phosphate + Acetyl-CoA -> N-Acetyl-N6,N6,O-tridemethylpuromycin-5'-phosphate + CoA + H+  (cytosol)
   Genes: ag:AAA64928
2. R05677 (rxn25582_c)
   N-Acetylpuromycin + H2O <-> Puromycin + Acetate  (cytosol)
   Genes: ag:CAA63158

superpathway of (Kdo)2-lipid A biosynthesis
1. D-Arabinose-5-Phosphate Aldose-Ketose-Isomerase (rxn32044_c), EC 5.3.1.13
   D-Ribulose5-phosphate <-> D-Arabinose5-phosphate  (cytosol)
   Genes: bxe:Bxe_A4117

iron reduction and absorption
1. RXN-9458.ce (rxn25583_c)
   2 Fe2+ [extracellular] <-> 2 Fe2+ [cytosol]

1,3-propanediol biosynthesis (engineered)
1. D-glucose transport in via proton symport (rxn05573_c)
   D-Glucose [extracellular] + H+ [extracellular] <-> D-Glucose [cytosol] + H+ [cytosol]